# Polyketide sugar unit biosynthesis - Methanosphaerula palustris
KEGG pathway mpl00523
Organism: Methanosphaerula palustris (Prokaryotes > Archaea > Methanobacteriota > Methanosphaerula)
Genes are placed on KEGG's reference pathway by orthology. The organism may not use every step.
Class: Metabolism > Metabolism of terpenoids and polyketides

dTDP-L-Rha biosynthesis, Glc-1P => dTDP-L-Rha (module M00793, complete in this genome)
(1) D-Glucose 1-phosphate => dTDP-glucose. dTTP + D-Glucose 1-phosphate <=> Diphosphate + dTDP-glucose (R02328, EC 2.7.7.24). Catalysed by glucose-1-phosphate thymidylyltransferase: Mpal_2406, Mpal_0313; UDP-N-acetylglucosamine diphosphorylase / glucose-1-phosphate thymidylyltransferase / UDP-N-acetylgalactosamine diphosphorylase / glucosamine-1-phosphate N-acetyltransferase / galactosamine-1-phosphate N-acetyltransferase: Mpal_0314.
(2) dTDP-glucose => dTDP-4-oxo-6-deoxy-D-glucose. dTDP-glucose <=> dTDP-4-oxo-6-deoxy-D-glucose + H2O (R06513, EC 4.2.1.46). Catalysed by dTDP-glucose 4,6-dehydratase: Mpal_2404, Mpal_0346.
(3) dTDP-4-oxo-6-deoxy-D-glucose <=> dTDP-4-dehydro-beta-L-rhamnose (R06514, EC 5.1.3.13). Catalysed by dTDP-4-dehydrorhamnose 3,5-epimerase: Mpal_2403.
(4) dTDP-4-dehydro-beta-L-rhamnose => dTDP-L-rhamnose. dTDP-L-rhamnose + NADP+ <=> dTDP-4-dehydro-beta-L-rhamnose + NADPH + H+ (R02777, EC 1.1.1.133). Catalysed by dTDP-4-dehydrorhamnose reductase: Mpal_2405.

Compounds on the reference map, across all species
D-Glucose 1-phosphate; dTDP-4-dehydro-beta-L-rhamnose; dTDP-glucose; dTDP-6-deoxy-beta-L-talose; dTDP-L-rhamnose; dTDP-4-amino-4,6-dideoxy-D-glucose; dTDP-D-glucuronate; dTDP-3,4-dioxo-2,6-dideoxy-D-glucose; dTDP-D-fucose; dTDP-4-dimethylamino-4,6-dideoxy-5-C-methyl-D-allose; dTDP-4-oxo-5-C-methyl-L-rhamnose; dTDP-4-amino-4,6-dideoxy-5-C-methyl-D-allose; dTDP-4-oxo-6-deoxy-D-glucose; dTDP-3-oxo-6-deoxy-D-glucose; dTDP-3-oxo-4,6-dideoxy-D-glucose; dTDP-3-amino-3,4,6-trideoxy-D-glucose; dTDP-D-desosamine; dTDP-6-deoxy-D-allose; dTDP-3-methyl-4-oxo-2,6-dideoxy-L-allose; dTDP-L-mycarose; Maltol; dTDP-L-megosamine; dTDP-L-olivose; dTDP-L-oleandrose; dTDP-4-oxo-2,6-dideoxy-D-glucose; dTDP-3-amino-3,6-dideoxy-D-glucose; dTDP-4-oxo-6-deoxy-D-allose; dTDP-4-oxo-2,6-dideoxy-L-mannose; dTDP-4-oxo-2,6-dideoxy-D-allose; dTDP-D-mycaminose; dTDP-3-amino-2,3,6-trideoxy-4-keto-D-glucose; dTDP-5-dimethyl-L-lyxose; dTDP-3-oxo-2,6-dideoxy-D-glucose; dTDP-2,6-dideoxy-D-kanosamine; dTDP-D-angolosamine; dTDP-4-oxo-2,3,6-trideoxy-D-glucose; dTDP-4-amino-2,3,4,6-tetradeoxy-D-glucose; dTDP-D-forosamine; dTDP-3-methyl-4-oxo-2,6-dideoxy-D-glucose; dTDP-3-amino-3,6-dideoxy-alpha-D-galactopyranose; dTDP-3-dimethylamino-3,6-dideoxy-alpha-D-galactopyranose; dTDP-3-dehydro-6-deoxy-alpha-D-galactopyranose; dTDP-3-acetamido-3,6-dideoxy-alpha-D-galactopyranose; dTDP-alpha-D-fucofuranose; dTDP-3-O-methyl-4-oxo-2,6-dideoxy-L-mannose; dTDP-3-N,N-dimethylamino-2,3,6-trideoxy-4-keto-D-glucose; dTDP-3-N,N-dimethylamino-4-oxo-2,3,6-trideoxy-L-allose; dTDP-4-hydroxyamino-4,6-dideoxy-alpha-D-glucose; dTDP-4-deoxy-4-thio-alpha-D-digitoxose; dTDP-3-O-methyl-beta-L-rhamnose; dTDP-4-oxo-alpha-D-xylose; dTDP-4-oxo-2-deoxy-alpha-D-pentos-2-ene; dTDP-4-oxo-2-deoxy-beta-L-xylose; dTDP-4-amino-2,4-dideoxy-beta-L-xylose; dTDP-4-methylamino-2,4-dideoxy-beta-L-xylose; dTDP-4-ethylamino-3-O-methyl-2,4-dideoxy-L-threo-pentopyranose; dTDP-3-methyl-4-oxo-alpha-D-ribopyranose; dTDP-madurosamine

Modules complete in this genome
dTDP-L-Rha biosynthesis, Glc-1P => dTDP-L-Rha (M00793)

Related pathways
Novobiocin biosynthesis; Amino sugar and nucleotide sugar metabolism; Streptomycin biosynthesis
